A KEGG organism pathway
Organism: Rathayibacter tritici (Prokaryotes > Bacteria > Actinomycetota > Rathayibacter)
The steps and any description are KEGG's general ones. This genome's genes are matched to them by orthology.
Only part of this genome's gene assignments is listed here.

[Reaction sequence 1]
1. 5-(2-Hydroxyethyl)-4-methylthiazole => 4-Methyl-5-(2-phosphooxyethyl)thiazole. ATP + 5-(2-Hydroxyethyl)-4-methylthiazole <=> ADP + 4-Methyl-5-(2-phosphooxyethyl)thiazole (R04448, EC 2.7.1.50). Catalysed by hydroxyethylthiazole kinase: A6122_1675.
2. New starting compound: 4-Amino-5-hydroxymethyl-2-methylpyrimidine => 4-Amino-2-methyl-5-(phosphooxymethyl)pyrimidine. ATP + 4-Amino-5-hydroxymethyl-2-methylpyrimidine <=> ADP + 4-Amino-2-methyl-5-(phosphooxymethyl)pyrimidine (R03471, EC 2.7.1.49). Catalysed by hydroxymethylpyrimidine/phosphomethylpyrimidine kinase: A6122_1677.
3. 4-Amino-2-methyl-5-(phosphooxymethyl)pyrimidine => 4-Amino-5-hydroxymethyl-2-methylpyrimidine diphosphate. ATP + 4-Amino-2-methyl-5-(phosphooxymethyl)pyrimidine <=> ADP + 4-Amino-5-hydroxymethyl-2-methylpyrimidine diphosphate (R04509, EC 2.7.4.7). Catalysed by hydroxymethylpyrimidine/phosphomethylpyrimidine kinase: A6122_1677.
4. 4-Amino-5-hydroxymethyl-2-methylpyrimidine diphosphate + 4-Methyl-5-(2-phosphooxyethyl)thiazole => Thiamin monophosphate. 4-Amino-5-hydroxymethyl-2-methylpyrimidine diphosphate + 4-Methyl-5-(2-phosphooxyethyl)thiazole <=> Diphosphate + Thiamin monophosphate (R03223, EC 2.5.1.3). Catalysed by thiamine-phosphate pyrophosphorylase: A6122_1676.

[Reaction sequence 2 (genes listed for only part of it)]
1. Glycine + NAD+ => ADP-5-ethyl-4-methylthiazole-2-carboxylate. Reaction R12026.
2. ADP-5-ethyl-4-methylthiazole-2-carboxylate => 2-(2-Carboxy-4-methylthiazol-5-yl)ethyl phosphate. Reaction R10711.
3. New starting compound: Aminoimidazole ribotide => 4-Amino-2-methyl-5-(phosphooxymethyl)pyrimidine. Reaction R03472.
4. 4-Amino-2-methyl-5-(phosphooxymethyl)pyrimidine => 4-Amino-5-hydroxymethyl-2-methylpyrimidine diphosphate. Reaction R04509 (A6122_1677), as in step 3 of reaction sequence 1.
5. 4-Amino-5-hydroxymethyl-2-methylpyrimidine diphosphate + 2-(2-Carboxy-4-methylthiazol-5-yl)ethyl phosphate => Thiamin monophosphate. 4-Amino-5-hydroxymethyl-2-methylpyrimidine diphosphate + 2-(2-Carboxy-4-methylthiazol-5-yl)ethyl phosphate <=> Thiamin monophosphate + Diphosphate + CO2 (R10712, EC 2.5.1.3). Catalysed by thiamine-phosphate pyrophosphorylase: A6122_1676.
6. Thiamin monophosphate => Thiamin diphosphate. ATP + Thiamin monophosphate <=> ADP + Thiamin diphosphate (R00617, EC 2.7.4.16). Catalysed by thiamine-monophosphate kinase: A6122_1645.

[Further reactions]
Thiamin monophosphate => Thiamine. Thiamin monophosphate + H2O <=> Thiamine + Orthophosphate (R02135, EC 3.1.3.100). Catalysed by ribosome biogenesis GTPase / thiamine phosphate phosphatase: A6122_1880.
Thiamin diphosphate => Thiamin monophosphate. Thiamin diphosphate + H2O <=> Thiamin monophosphate + Orthophosphate (R00615, EC 3.6.1.-). Catalysed by ribosome biogenesis GTPase / thiamine phosphate phosphatase: A6122_1880.
Thiamin diphosphate => Thiamin triphosphate. Thiamin diphosphate + ADP <=> Thiamin triphosphate + AMP (R11319, EC 2.7.4.3). Catalysed by adenylate kinase: A6122_0596, A6122_1225.
D-Glyceraldehyde 3-phosphate + Pyruvate => 1-Deoxy-D-xylulose 5-phosphate. Pyruvate + D-Glyceraldehyde 3-phosphate <=> 1-Deoxy-D-xylulose 5-phosphate + CO2 (R05636, EC 2.2.1.7). Catalysed by 1-deoxy-D-xylulose-5-phosphate synthase: A6122_1358.
[Enzyme]-cysteine + L-Cysteine => [Enzyme]-S-sulfanylcysteine. [Enzyme]-cysteine + L-Cysteine <=> [Enzyme]-S-sulfanylcysteine + L-Alanine (R07460, EC 2.8.1.7). Catalysed by cysteine desulfurase: A6122_1461, A6122_1796.

This pathway is Thiamine metabolism - Rathayibacter tritici.
KEGG pathway rtn00730
Class: Metabolism > Metabolism of cofactors and vitamins

[Modules complete in this genome]
Thiamine salvage pathway, HMP/HET => TMP (M00899)
